Organism: Phaseolus vulgaris
Source: PlantRegMap
Method: promoter motif matches that lie in conserved elements or pass the FunTFBS conservation filter

Targets with a functional binding site (FunTFBS) (7):
Phvul.001G129400, Phvul.001G210100, Phvul.002G292800, Phvul.003G107300, Phvul.003G252700, Phvul.009G139600, Phvul.011G162400

Targets with a motif in a conserved element (49):
Phvul.001G113500, Phvul.001G226500, Phvul.007G163200, Phvul.008G020600, Phvul.008G133700, Phvul.003G177900, Phvul.008G128100, Phvul.007G270300, Phvul.002G273100, Phvul.008G057300, Phvul.008G174600, Phvul.003G221000, Phvul.005G157300, Phvul.009G057200, Phvul.007G218900, Phvul.005G104600, Phvul.009G107600, Phvul.002G045900, Phvul.001G135800, Phvul.002G194200, Phvul.001G164500, Phvul.007G128100, Phvul.011G112400, Phvul.006G177900, Phvul.004G035100,
Phvul.001G164200, Phvul.001G018300, Phvul.002G259300, Phvul.009G234500, Phvul.003G038200, Phvul.001G120100, Phvul.008G123500, Phvul.009G139300, Phvul.002G009200, Phvul.006G019800, Phvul.002G052200, Phvul.009G076400, Phvul.002G137300, Phvul.007G207400, Phvul.L004200, Phvul.003G265700, Phvul.001G100900, Phvul.008G143900, Phvul.007G046900, Phvul.003G128900, Phvul.006G201600, Phvul.002G126900, Phvul.006G117900, Phvul.004G141500

Regulon: Phvul.002G166700 targets
